L-cysteine biosynthesis in Pelagerythrobacter aerophilus

Class: Amino-acid biosynthesis. Proteins placed by automatic annotation (unreviewed entries).

Sub-pathway: L-cysteine from L-serine
Step 2 of 2: cysteine synthase (EC 2.5.1.47). Genes: cysK (D2V04_05350, A0A418NJ81)
  O-acetyl-L-serine + hydrogen sulfide = L-cysteine + acetate [RHEA:14829]
